# Pantothenate and CoA biosynthesis - Methanosarcina siciliae C2J
KEGG pathway msj00770
Organism: Methanosarcina siciliae C2J (Prokaryotes > Archaea > Methanobacteriota > Methanosarcina)
Projected from a reference pathway through KEGG orthologs, so not all of it need apply to this organism.
Class: Metabolism > Metabolism of cofactors and vitamins

Coenzyme A biosynthesis, archaea, 2-oxoisovalerate => 4-phosphopantoate => CoA (module M00914, partly present):
1. 3-Methyl-2-oxobutanoic acid => 2-Dehydropantoate. Reaction R01226. No gene is listed for this step.
2. 2-Dehydropantoate <=> (R)-Pantoate. Reaction R02472. No gene is listed for this step.
3. (R)-Pantoate => (R)-4-Phosphopantoate. ATP + (R)-Pantoate <=> ADP + (R)-4-Phosphopantoate (R09378, EC 2.7.1.169). Catalysed by pantoate kinase: MSSAC_1057.
4. (R)-4-Phosphopantoate => D-4'-Phosphopantothenate. ATP + (R)-4-Phosphopantoate + beta-Alanine <=> AMP + Diphosphate + D-4'-Phosphopantothenate (R09379, EC 6.3.2.36). Catalysed by 4-phosphopantoate---beta-alanine ligase: MSSAC_1058.
5. D-4'-Phosphopantothenate => (R)-4'-Phosphopantothenoyl-L-cysteine. CTP + D-4'-Phosphopantothenate + L-Cysteine <=> CMP + Diphosphate + (R)-4'-Phosphopantothenoyl-L-cysteine (R04231, EC 6.3.2.5). Catalysed by phosphopantothenoylcysteine decarboxylase / phosphopantothenate---cysteine ligase: MSSAC_1056.
6. (R)-4'-Phosphopantothenoyl-L-cysteine => Pantetheine 4'-phosphate. (R)-4'-Phosphopantothenoyl-L-cysteine <=> Pantetheine 4'-phosphate + CO2 (R03269, EC 4.1.1.36). Catalysed by phosphopantothenoylcysteine decarboxylase / phosphopantothenate---cysteine ligase: MSSAC_1056.
7. Pantetheine 4'-phosphate <=> Dephospho-CoA. ATP + Pantetheine 4'-phosphate <=> Diphosphate + Dephospho-CoA (R03035, EC 2.7.7.3). Catalysed by pantetheine-phosphate adenylyltransferase: MSSAC_3134.
8. Dephospho-CoA => CoA. GTP + Dephospho-CoA <=> GDP + CoA (R12608, EC 2.7.1.237). Catalysed by GTP-dependent dephospho-CoA kinase: MSSAC_3524.

Further reactions:
  L-Valine <=> 3-Methyl-2-oxobutanoic acid. L-Valine + 2-Oxoglutarate <=> 3-Methyl-2-oxobutanoic acid + L-Glutamate (R01214, EC 2.6.1.42). Catalysed by branched-chain amino acid aminotransferase: MSSAC_4042.
  L-Aspartate => beta-Alanine. L-Aspartate <=> beta-Alanine + CO2 (R00489, EC 4.1.1.11). Catalysed by tyrosine decarboxylase / aspartate 1-decarboxylase: MSSAC_4399.
  CoA + Apo-[acyl-carrier protein] => Acyl-carrier protein + Adenosine 3',5'-bisphosphate. CoA + Apo-[acyl-carrier protein] <=> Adenosine 3',5'-bisphosphate + Acyl-carrier protein (R01625, EC 2.7.8.-). Catalysed by 4'-phosphopantetheinyl transferase: MSSAC_1151.
  Pyruvate => (S)-2-Acetolactate. (S)-2-Acetolactate + CO2 <=> 2 Pyruvate (R00226, EC 2.2.1.6). Catalysed by acetolactate synthase I/II/III large subunit: MSSAC_2210, MSSAC_3036, MSSAC_3583; acetolactate synthase I/III small subunit: MSSAC_3582.
  (S)-2-Acetolactate => (R)-2,3-Dihydroxy-3-methylbutanoate. (R)-2,3-Dihydroxy-3-methylbutanoate + NADP+ <=> (S)-2-Acetolactate + NADPH + H+ (R04439, EC 1.1.1.86). Catalysed by ketol-acid reductoisomerase: MSSAC_3581.
  (R)-2,3-Dihydroxy-3-methylbutanoate => 3-Methyl-2-oxobutanoic acid. (R)-2,3-Dihydroxy-3-methylbutanoate <=> 3-Methyl-2-oxobutanoic acid + H2O (R04441, EC 4.2.1.9). Catalysed by dihydroxy-acid dehydratase: MSSAC_2589, MSSAC_2647.

Modules complete in this genome:
  Valine/isoleucine biosynthesis, pyruvate => valine / 2-oxobutanoate => isoleucine (M00019)
